L-leucine degradation in Atta cephalotes

Class: Amino-acid degradation. Proteins placed by automatic annotation (unreviewed entries).

Sub-pathway: (S)-3-hydroxy-3-methylglutaryl-CoA from 3-isovaleryl-CoA
Step 1 of 3: isovaleryl-CoA dehydrogenase (EC 1.3.8.4); short-chain acyl-CoA dehydrogenase (EC 1.3.8.1). Genes: 105619568 (A0A158NG17)
  3-methylbutanoyl-CoA + oxidized [electron-transfer flavoprotein] + H(+) = 3-methylbut-2-enoyl-CoA + reduced [electron-transfer flavoprotein] [RHEA:12276]
  hexanoyl-CoA + oxidized [electron-transfer flavoprotein] + H(+) = (2E)-hexenoyl-CoA + reduced [electron-transfer flavoprotein] [RHEA:43464]
  pentanoyl-CoA + oxidized [electron-transfer flavoprotein] + H(+) = (2E)-pentenoyl-CoA + reduced [electron-transfer flavoprotein] [RHEA:43456]
  butanoyl-CoA + oxidized [electron-transfer flavoprotein] + H(+) = (2E)-butenoyl-CoA + reduced [electron-transfer flavoprotein] [RHEA:24004]
Step 2 of 3: methylcrotonoyl-CoA carboxylase (EC 6.4.1.4). Genes: 105627517 (A0A158P330)
  3-methylbut-2-enoyl-CoA + hydrogencarbonate + ATP = 3-methyl-(2E)-glutaconyl-CoA + ADP + phosphate + H(+) [RHEA:13589]
